One subsystem of AGORA2 Neisseria mucosa C102, a genome-scale metabolic model of Neisseria mucosa C102, version 2.01: 15 reactions and 13 genes.
Reactions are grouped by the subsystem they have in other AGORA2 strains.

reaction | equation | compartment | EC | gene rule | PMID
Erythrose 4-phosphate dehydrogenase | D-Erythrose 4-phosphate + H2O + NAD+ <=> 4-Phospho-D-erythronate + 2 H+ + NADH | cytoplasm | 1.2.1.72 | 435832.3.1228.peg | -
Pyridoxine biosynthesis glutamine amidotransferase | Glyceraldehyde 3-phosphate + L-glutamine + D-ribulose 5-phosphate(2-) => L-glutamate + 3 H2O + H+ + phosphate + Pyridoxal 5-phosphate | cytoplasm | 2.4.2.- | - | -
O-Phospho-4-hydroxy-L-threonine:2-oxoglutarate aminotransferase | L-glutamate + 2-Oxo-3-hydroxy-4-phosphobutanoate <=> 2-Oxoglutarate + O-Phospho-4-hydroxy-L-threonine | cytoplasm | 2.6.1.52 | 435832.3.104.peg | -
4-Hydroxy-L-threonine synthase | H2O + O-Phospho-4-hydroxy-L-threonine => 4-Hydroxy-L-threonine + phosphate | cytoplasm | 4.2.3.1 | HMPREF0604_RS02220 or WP_003746333.1 | -
NAD-dependent threonine 4-phosphate dehydrogenase | NAD+ + O-Phospho-4-hydroxy-L-threonine <=> 2-Amino-3-oxo-4-phosphonooxybutyrate + H+ + NADH | cytoplasm | 1.1.1.262 | 435832.3.1337_6.peg | -
4-hydroxythreonine-4-phosphate dehydrogenase | 2-Amino-3-oxo-4-phosphonooxybutyrate + H+ => 3-Amino-2-oxopropyl phosphate + CO2 | cytoplasm | 1.1.1.262 | HMPREF0604_RS06340 | -
pyridoxine 5-phosphate synthase | 3-Amino-2-oxopropyl phosphate + 1-deoxy-D-xylulose 5-phosphate => 2 H2O + H+ + Pyridoxine 5-phosphate + phosphate | cytoplasm | 2.6.99.2 | 435832.3.653.peg | -
Pyridoxine 5-Phosphate Oxidase | O2 + Pyridoxine 5-phosphate => Hydrogen peroxide + Pyridoxal 5-phosphate | cytoplasm | 1.4.3.5 | 435832.3.612.peg | -
Pyridoxal 5-Phosphate Phosphatase | H2O + Pyridoxal 5-phosphate => phosphate + Pyridoxal | cytoplasm | 3.1.3.74 | 435832.3.1190_15.peg | -
Pyridoxal Kinase | ATP + Pyridoxal => ADP + H+ + Pyridoxal 5-phosphate | cytoplasm | 2.7.1.35 | WP_003748502.1 or HMPREF0604_RS07860 | -
pyridoxine 5-phosphate oxidase (anaerboic | NAD+ + Pyridoxine 5-phosphate => H+ + NADH + Pyridoxal 5-phosphate | cytoplasm | 1.4.3.5 | - | -
4-(phosphonooxy)threonine:NAD oxidoreductase | NAD+ + O-Phospho-4-hydroxy-L-threonine <=> 3-Amino-2-oxopropyl phosphate + CO2 + NADH | cytoplasm | - | HMPREF0604_RS06340 | -
Pyridoxamine Kinase | ATP + Pyridoxamine => ADP + H+ + Pyridoxamine 5-phosphate | cytoplasm | 2.7.1.35 | WP_003748502.1 or HMPREF0604_RS07860 | -
Pyridoxamine 5-Phosphate Oxidase | H2O + O2 + Pyridoxamine 5-phosphate => Hydrogen peroxide + Ammonium + Pyridoxal 5-phosphate | cytoplasm | 1.4.3.5 | HMPREF0604_RS02850 or WP_036493623.1 | -
Pyridoxine Kinase | ATP + Pyridoxine => ADP + H+ + Pyridoxine 5-phosphate | cytoplasm | 2.7.1.35 | HMPREF0604_RS07860 or WP_003748502.1 | -

Genes: HMPREF0604_RS02220, WP_003746333.1, HMPREF0604_RS06340, 435832.3.1228.peg, 435832.3.104.peg, 435832.3.612.peg, 435832.3.653.peg, 435832.3.1337_6.peg, HMPREF0604_RS02850, WP_036493623.1, WP_003748502.1, HMPREF0604_RS07860, 435832.3.1190_15.peg

Subsystem: Vitamin B6 metabolism